Methylglyoxal degradation in Noviherbaspirillum denitrificans

Class: Secondary metabolite metabolism. Proteins placed by automatic annotation (unreviewed entries).

Sub-pathway: (R)-lactate from methylglyoxal
Step 1 of 2: lactoylglutathione lyase (EC 4.4.1.5). Genes: AYR66_23405 (A0A254TH66)
  (R)-S-lactoylglutathione = methylglyoxal + glutathione [RHEA:19069]
